Organism: Enhydrobacter aerosaccus. Proteins placed by automatic annotation (unreviewed entries).

Sub-pathway: NH(3) and pyruvate from L-alanine
Step 1 of 1: alanine dehydrogenase (EC 1.4.1.1). Genes: SAMN02745126_02019 (A0A1T4MY87)
  L-alanine + NAD(+) + H2O = pyruvate + NH4(+) + NADH + H(+) [RHEA:18405]

Pathway: L-alanine degradation via dehydrogenase pathway (amino-acid degradation) in Enhydrobacter aerosaccus.
